D-ribose degradation in Vibrio quintilis

Class: Carbohydrate metabolism. Proteins placed by automatic annotation (unreviewed entries).

Sub-pathway: D-ribose 5-phosphate from beta-D-ribopyranose
Step 1 of 2: D-ribose pyranase (EC 5.4.99.62). Genes: rbsD (VQ7734_03134, A0A1M7YXP8)
  beta-D-ribopyranose = beta-D-ribofuranose [RHEA:25432]
Step 2 of 2: ribokinase (EC 2.7.1.15). Genes: rbsK_1 (VQ7734_02091, A0A1M7YUP1), rbsK_2 (VQ7734_03130, A0A1M7YXK1)
  D-ribose + ATP = D-ribose 5-phosphate + ADP + H(+) [RHEA:13697]
